One subsystem of Gut microbiome atlas model msp_0124, a genome-scale metabolic model of Candidatus Cibiobacter qucibialis (metagenomic species pangenome msp_0124): 5 reactions.
The model file names no subsystems; reactions are grouped by the subsystem or pathway that their identifiers have in BiGG, VMH, KEGG or MetaCyc, so a group may be only a fragment of its pathway.

- ATP + Pyridoxal → ADP + Pyridoxal phosphate in the cytosol. ATP:pyridoxal 5'-phosphotransferase (EC 2.7.1.35), no gene assigned.
- ATP + Pyridoxol → ADP + Pyridoxine phosphate in the cytosol. ATP:pyridoxal 5'-phosphotransferase (EC 2.7.1.35), no gene assigned.
- ATP + PM → ADP + Pyridoxamine phosphate in the cytosol. ATP:pyridoxal 5'-phosphotransferase (EC 2.7.1.35), no gene assigned.
- 2-Oxoglutarate + 4-(Phosphonooxy)-threonine ⇌ L-Glutamate + 2-Oxo-3-hydroxy-4-phosphobutanoate in the cytosol. O-Phospho-4-hydroxy-L-threonine:2-oxoglutarate aminotransferase (EC 2.6.1.52), no gene assigned.
- H2O + 4-(Phosphonooxy)-threonine → Phosphate + H+ + 4-Hydroxy-L-threonine in the cytosol. O-Phospho-4-hydroxy-L-threonine phospho-lyase (adding water) (EC 4.2.3.1), no gene assigned.

Subsystem: Vitamin B6 metabolism